Organism: Sinorhizobium americanum. Proteins placed by automatic annotation (unreviewed entries).

Member: glucose-6-phosphate isomerase (EC 5.3.1.9). Genes: pgi (SAMCFNEI73_Ch0487, A0A1L3LIC1)
  alpha-D-glucose 6-phosphate = beta-D-fructose 6-phosphate [RHEA:11816]
Member: triose-phosphate isomerase (EC 5.3.1.1). Genes: tpiA (SAMCFNEI73_Ch1567, A0A1L3LL89), tpiA (SAMCFNEI73_pC1161, A0A1L3LXU4)
  D-glyceraldehyde 3-phosphate = dihydroxyacetone phosphate [RHEA:18585]
Member: phosphoenolpyruvate carboxykinase (ATP) (EC 4.1.1.49). Genes: pckA (SAMCFNEI73_Ch0046, A0A1L3LH39)
  oxaloacetate + ATP = phosphoenolpyruvate + ADP + CO2 [RHEA:18617]
Member: pyruvate carboxylase (EC 6.4.1.1). Genes: pyc (SAMCFNEI73_Ch3661, A0A1L3LS53), pyc (SAMCFNEI73_pB0457, A0A1L3LUC2)
  hydrogencarbonate + pyruvate + ATP = oxaloacetate + ADP + phosphate + H(+) [RHEA:20844]

Pathway: gluconeogenesis (carbohydrate biosynthesis) in Sinorhizobium americanum.
